Organism: Phaeobacter gallaeciensis. Proteins placed by automatic annotation (unreviewed entries).

Sub-pathway: 3-deoxy-D-manno-octulosonate from D-ribulose 5-phosphate
Step 2 of 3: 3-deoxy-8-phosphooctulonate synthase (EC 2.5.1.55). Genes: kdsA (JL2886_03382, A0A1B0ZW31)
  D-arabinose 5-phosphate + phosphoenolpyruvate + H2O = 3-deoxy-alpha-D-manno-2-octulosonate-8-phosphate + phosphate [RHEA:14053]

Pathway: 3-deoxy-D-manno-octulosonate biosynthesis (carbohydrate biosynthesis) in Phaeobacter gallaeciensis.
